Organism: Chlorocebus sabaeus
Source: Rat Genome Database Pathway Ontology annotations
Evidence codes: ISO sequence orthology

Genes annotated directly (1):
- SLC6A4 (solute carrier family 6 member 4): ISO PMID:19747920

Pathway: pathogenic Escherichia coli infection pathway
The pathogenic Escherichia coli strains EPEC and EHEC (enteropathogenic and enterohemorrhagic E. coli, respectively) can cause severe food poisoning in humans. The non-pathogenic strains are part of the gut normal flora with beneficial contributions for the host.
Identifier: PW:0001041
Synonyms: pathogenic E. coli infection pathway
Parent terms: is a infectious disease pathway
